Organism: Penicillium freii. Proteins placed by automatic annotation (unreviewed entries).

Sub-pathway: dUMP from dCTP (dUTP route)
Step 2 of 2: dUTP diphosphatase (EC 3.6.1.23). Genes: ACN42_g2730 (A0A101MPL7)
  dUTP + H2O = dUMP + diphosphate + H(+) [RHEA:10248]

Pathway: dUMP biosynthesis (pyrimidine metabolism) in Penicillium freii.
